Fatty acid biosynthesis in Sapajus apella

Class: Lipid metabolism. Proteins placed by automatic annotation (unreviewed entries).

Member: 3-hydroxyacyl-[acyl-carrier-protein] dehydratase (EC 4.2.1.59); 3-oxoacyl-[acyl-carrier-protein] reductase (EC 1.1.1.100); beta-ketoacyl-[acyl-carrier-protein] synthase I (EC 2.3.1.41); [acyl-carrier-protein] S-malonyltransferase (EC 2.3.1.39); enoyl-[acyl-carrier-protein] reductase (NADPH, Re-specific) (EC 1.3.1.39); enoyl-[acyl-carrier-protein] reductase (EC 1.3.1.104); oleoyl-[acyl-carrier-protein] hydrolase (EC 3.1.2.14); [acyl-carrier-protein] S-acetyltransferase (EC 2.3.1.38). Genes: FASN (A0A6J3EVS3)
  a (3R)-hydroxyacyl-[ACP] = a (2E)-enoyl-[ACP] + H2O [RHEA:13097]
  (3R)-hydroxydecanoyl-[ACP] = (2E)-decenoyl-[ACP] + H2O [RHEA:41860]
  a (3R)-hydroxyacyl-[ACP] + NADP(+) = a 3-oxoacyl-[ACP] + NADPH + H(+) [RHEA:17397]
  a fatty acyl-[ACP] + malonyl-[ACP] + H(+) = a 3-oxoacyl-[ACP] + holo-[ACP] + CO2 [RHEA:22836]
  holo-[ACP] + malonyl-CoA = malonyl-[ACP] + CoA [RHEA:41792]
  hexanoyl-[ACP] + malonyl-[ACP] + H(+) = 3-oxooctanoyl-[ACP] + holo-[ACP] + CO2 [RHEA:41836]
  tetradecanoyl-[ACP] + malonyl-[ACP] + H(+) = 3-oxohexadecanoyl-[ACP] + holo-[ACP] + CO2 [RHEA:41900]
  decanoyl-[ACP] + malonyl-[ACP] + H(+) = 3-oxododecanoyl-[ACP] + holo-[ACP] + CO2 [RHEA:41868]
  dodecanoyl-[ACP] + malonyl-[ACP] + H(+) = 3-oxotetradecanoyl-[ACP] + holo-[ACP] + CO2 [RHEA:41884]
  octanoyl-[ACP] + malonyl-[ACP] + H(+) = 3-oxodecanoyl-[ACP] + holo-[ACP] + CO2 [RHEA:41852]
  butanoyl-[ACP] + malonyl-[ACP] + H(+) = 3-oxohexanoyl-[ACP] + holo-[ACP] + CO2 [RHEA:41820]
  a 2,3-saturated acyl-[ACP] + NADP(+) = a (2E)-enoyl-[ACP] + NADPH + H(+) [RHEA:22564]
  (3R)-hydroxyhexadecanoyl-[ACP] = (2E)-hexadecenoyl-[ACP] + H2O [RHEA:41908]
  3-oxooctanoyl-[ACP] + NADPH + H(+) = (3R)-hydroxyoctanoyl-[ACP] + NADP(+) [RHEA:41840]
  (3R)-hydroxyhexanoyl-[ACP] = (2E)-hexenoyl-[ACP] + H2O [RHEA:41828]
  3-oxodecanoyl-[ACP] + NADPH + H(+) = (3R)-hydroxydecanoyl-[ACP] + NADP(+) [RHEA:41856]
  (3R)-hydroxybutanoyl-[ACP] = (2E)-butenoyl-[ACP] + H2O [RHEA:41808]
  (3R)-hydroxyoctanoyl-[ACP] = (2E)-octenoyl-[ACP] + H2O [RHEA:41844]
  (3R)-hydroxytetradecanoyl-[ACP] = (2E)-tetradecenoyl-[ACP] + H2O [RHEA:41892]
  3-oxohexadecanoyl-[ACP] + NADPH + H(+) = (3R)-hydroxyhexadecanoyl-[ACP] + NADP(+) [RHEA:41904]
  3-oxobutanoyl-[ACP] + NADPH + H(+) = (3R)-hydroxybutanoyl-[ACP] + NADP(+) [RHEA:41804]
  (2E)-butenoyl-[ACP] + NADPH + H(+) = butanoyl-[ACP] + NADP(+) [RHEA:41812]
  3-oxohexanoyl-[ACP] + NADPH + H(+) = (3R)-hydroxyhexanoyl-[ACP] + NADP(+) [RHEA:41824]
  hexadecanoyl-[ACP] + malonyl-[ACP] + H(+) = 3-oxooctadecanoyl-[ACP] + holo-[ACP] + CO2 [RHEA:41916]
  (3R)-hydroxydodecanoyl-[ACP] = (2E)-dodecenoyl-[ACP] + H2O [RHEA:41876]
  (2E)-hexenoyl-[ACP] + NADPH + H(+) = hexanoyl-[ACP] + NADP(+) [RHEA:41832]
  (2E)-hexadecenoyl-[ACP] + NADPH + H(+) = hexadecanoyl-[ACP] + NADP(+) [RHEA:41912]
  tetradecanoyl-[ACP] + H2O = tetradecanoate + holo-[ACP] + H(+) [RHEA:30123]
  hexadecanoyl-[ACP] + H2O = hexadecanoate + holo-[ACP] + H(+) [RHEA:41932]
  (2E)-octadecenoyl-[ACP] + NADPH + H(+) = octadecanoyl-[ACP] + NADP(+) [RHEA:41928]
  3-oxooctadecanoyl-[ACP] + NADPH + H(+) = (3R)-hydroxyoctadecanoyl-[ACP] + NADP(+) [RHEA:41920]
  (2E)-decenoyl-[ACP] + NADPH + H(+) = decanoyl-[ACP] + NADP(+) [RHEA:41864]
  (2E)-dodecenoyl-[ACP] + NADPH + H(+) = dodecanoyl-[ACP] + NADP(+) [RHEA:41880]
  holo-[ACP] + acetyl-CoA = acetyl-[ACP] + CoA [RHEA:41788]
  (2E)-octenoyl-[ACP] + NADPH + H(+) = octanoyl-[ACP] + NADP(+) [RHEA:41848]
  (3R)-hydroxyoctadecanoyl-[ACP] = (2E)-octadecenoyl-[ACP] + H2O [RHEA:41924]
  (2E)-tetradecenoyl-[ACP] + NADPH + H(+) = tetradecanoyl-[ACP] + NADP(+) [RHEA:41896]
  acetyl-[ACP] + malonyl-[ACP] + H(+) = 3-oxobutanoyl-[ACP] + holo-[ACP] + CO2 [RHEA:41800]
  3-oxotetradecanoyl-[ACP] + NADPH + H(+) = (3R)-hydroxytetradecanoyl-[ACP] + NADP(+) [RHEA:41888]
  3-oxododecanoyl-[ACP] + NADPH + H(+) = (3R)-hydroxydodecanoyl-[ACP] + NADP(+) [RHEA:41872]
Member: 3-hydroxyacyl-[acyl-carrier-protein] dehydratase (EC 4.2.1.59); 3-oxoacyl-[acyl-carrier-protein] reductase (EC 1.1.1.100); beta-ketoacyl-[acyl-carrier-protein] synthase I (EC 2.3.1.41); [acyl-carrier-protein] S-malonyltransferase (EC 2.3.1.39); enoyl-[acyl-carrier-protein] reductase (NADPH, Re-specific) (EC 1.3.1.39); enoyl-[acyl-carrier-protein] reductase (EC 1.3.1.104); oleoyl-[acyl-carrier-protein] hydrolase (EC 3.1.2.14); [acyl-carrier-protein] S-acetyltransferase (EC 2.3.1.38). Genes: FASN (A0A6J3ESF2)
  a (3R)-hydroxyacyl-[ACP] = a (2E)-enoyl-[ACP] + H2O [RHEA:13097]
  (3R)-hydroxydecanoyl-[ACP] = (2E)-decenoyl-[ACP] + H2O [RHEA:41860]
  a (3R)-hydroxyacyl-[ACP] + NADP(+) = a 3-oxoacyl-[ACP] + NADPH + H(+) [RHEA:17397]
  a fatty acyl-[ACP] + malonyl-[ACP] + H(+) = a 3-oxoacyl-[ACP] + holo-[ACP] + CO2 [RHEA:22836]
  holo-[ACP] + malonyl-CoA = malonyl-[ACP] + CoA [RHEA:41792]
  octanoyl-[ACP] + malonyl-[ACP] + H(+) = 3-oxodecanoyl-[ACP] + holo-[ACP] + CO2 [RHEA:41852]
  dodecanoyl-[ACP] + malonyl-[ACP] + H(+) = 3-oxotetradecanoyl-[ACP] + holo-[ACP] + CO2 [RHEA:41884]
  decanoyl-[ACP] + malonyl-[ACP] + H(+) = 3-oxododecanoyl-[ACP] + holo-[ACP] + CO2 [RHEA:41868]
  hexanoyl-[ACP] + malonyl-[ACP] + H(+) = 3-oxooctanoyl-[ACP] + holo-[ACP] + CO2 [RHEA:41836]
  tetradecanoyl-[ACP] + malonyl-[ACP] + H(+) = 3-oxohexadecanoyl-[ACP] + holo-[ACP] + CO2 [RHEA:41900]
  butanoyl-[ACP] + malonyl-[ACP] + H(+) = 3-oxohexanoyl-[ACP] + holo-[ACP] + CO2 [RHEA:41820]
  a 2,3-saturated acyl-[ACP] + NADP(+) = a (2E)-enoyl-[ACP] + NADPH + H(+) [RHEA:22564]
  (3R)-hydroxyhexadecanoyl-[ACP] = (2E)-hexadecenoyl-[ACP] + H2O [RHEA:41908]
  3-oxobutanoyl-[ACP] + NADPH + H(+) = (3R)-hydroxybutanoyl-[ACP] + NADP(+) [RHEA:41804]
  3-oxohexanoyl-[ACP] + NADPH + H(+) = (3R)-hydroxyhexanoyl-[ACP] + NADP(+) [RHEA:41824]
  hexadecanoyl-[ACP] + malonyl-[ACP] + H(+) = 3-oxooctadecanoyl-[ACP] + holo-[ACP] + CO2 [RHEA:41916]
  (3R)-hydroxyoctanoyl-[ACP] = (2E)-octenoyl-[ACP] + H2O [RHEA:41844]
  (3R)-hydroxydodecanoyl-[ACP] = (2E)-dodecenoyl-[ACP] + H2O [RHEA:41876]
  (2E)-butenoyl-[ACP] + NADPH + H(+) = butanoyl-[ACP] + NADP(+) [RHEA:41812]
  3-oxohexadecanoyl-[ACP] + NADPH + H(+) = (3R)-hydroxyhexadecanoyl-[ACP] + NADP(+) [RHEA:41904]
  3-oxooctanoyl-[ACP] + NADPH + H(+) = (3R)-hydroxyoctanoyl-[ACP] + NADP(+) [RHEA:41840]
  (3R)-hydroxybutanoyl-[ACP] = (2E)-butenoyl-[ACP] + H2O [RHEA:41808]
  (3R)-hydroxytetradecanoyl-[ACP] = (2E)-tetradecenoyl-[ACP] + H2O [RHEA:41892]
  (3R)-hydroxyhexanoyl-[ACP] = (2E)-hexenoyl-[ACP] + H2O [RHEA:41828]
  3-oxodecanoyl-[ACP] + NADPH + H(+) = (3R)-hydroxydecanoyl-[ACP] + NADP(+) [RHEA:41856]
  acetyl-[ACP] + malonyl-[ACP] + H(+) = 3-oxobutanoyl-[ACP] + holo-[ACP] + CO2 [RHEA:41800]
  3-oxotetradecanoyl-[ACP] + NADPH + H(+) = (3R)-hydroxytetradecanoyl-[ACP] + NADP(+) [RHEA:41888]
  (2E)-tetradecenoyl-[ACP] + NADPH + H(+) = tetradecanoyl-[ACP] + NADP(+) [RHEA:41896]
  (2E)-octadecenoyl-[ACP] + NADPH + H(+) = octadecanoyl-[ACP] + NADP(+) [RHEA:41928]
  hexadecanoyl-[ACP] + H2O = hexadecanoate + holo-[ACP] + H(+) [RHEA:41932]
  3-oxododecanoyl-[ACP] + NADPH + H(+) = (3R)-hydroxydodecanoyl-[ACP] + NADP(+) [RHEA:41872]
  (2E)-hexenoyl-[ACP] + NADPH + H(+) = hexanoyl-[ACP] + NADP(+) [RHEA:41832]
  (2E)-hexadecenoyl-[ACP] + NADPH + H(+) = hexadecanoyl-[ACP] + NADP(+) [RHEA:41912]
  (2E)-decenoyl-[ACP] + NADPH + H(+) = decanoyl-[ACP] + NADP(+) [RHEA:41864]
  (2E)-dodecenoyl-[ACP] + NADPH + H(+) = dodecanoyl-[ACP] + NADP(+) [RHEA:41880]
  3-oxooctadecanoyl-[ACP] + NADPH + H(+) = (3R)-hydroxyoctadecanoyl-[ACP] + NADP(+) [RHEA:41920]
  (2E)-octenoyl-[ACP] + NADPH + H(+) = octanoyl-[ACP] + NADP(+) [RHEA:41848]
  (3R)-hydroxyoctadecanoyl-[ACP] = (2E)-octadecenoyl-[ACP] + H2O [RHEA:41924]
  holo-[ACP] + acetyl-CoA = acetyl-[ACP] + CoA [RHEA:41788]
  tetradecanoyl-[ACP] + H2O = tetradecanoate + holo-[ACP] + H(+) [RHEA:30123]
Member: 3-hydroxyacyl-[acyl-carrier-protein] dehydratase (EC 4.2.1.59); 3-oxoacyl-[acyl-carrier-protein] reductase (EC 1.1.1.100); beta-ketoacyl-[acyl-carrier-protein] synthase I (EC 2.3.1.41); [acyl-carrier-protein] S-malonyltransferase (EC 2.3.1.39); enoyl-[acyl-carrier-protein] reductase (NADPH, Re-specific) (EC 1.3.1.39); enoyl-[acyl-carrier-protein] reductase (EC 1.3.1.104); oleoyl-[acyl-carrier-protein] hydrolase (EC 3.1.2.14); [acyl-carrier-protein] S-acetyltransferase (EC 2.3.1.38). Genes: FASN (A0A6J3EWJ8)
  a (3R)-hydroxyacyl-[ACP] = a (2E)-enoyl-[ACP] + H2O [RHEA:13097]
  (3R)-hydroxydecanoyl-[ACP] = (2E)-decenoyl-[ACP] + H2O [RHEA:41860]
  a (3R)-hydroxyacyl-[ACP] + NADP(+) = a 3-oxoacyl-[ACP] + NADPH + H(+) [RHEA:17397]
  a fatty acyl-[ACP] + malonyl-[ACP] + H(+) = a 3-oxoacyl-[ACP] + holo-[ACP] + CO2 [RHEA:22836]
  holo-[ACP] + malonyl-CoA = malonyl-[ACP] + CoA [RHEA:41792]
  tetradecanoyl-[ACP] + malonyl-[ACP] + H(+) = 3-oxohexadecanoyl-[ACP] + holo-[ACP] + CO2 [RHEA:41900]
  octanoyl-[ACP] + malonyl-[ACP] + H(+) = 3-oxodecanoyl-[ACP] + holo-[ACP] + CO2 [RHEA:41852]
  decanoyl-[ACP] + malonyl-[ACP] + H(+) = 3-oxododecanoyl-[ACP] + holo-[ACP] + CO2 [RHEA:41868]
  hexanoyl-[ACP] + malonyl-[ACP] + H(+) = 3-oxooctanoyl-[ACP] + holo-[ACP] + CO2 [RHEA:41836]
  dodecanoyl-[ACP] + malonyl-[ACP] + H(+) = 3-oxotetradecanoyl-[ACP] + holo-[ACP] + CO2 [RHEA:41884]
  butanoyl-[ACP] + malonyl-[ACP] + H(+) = 3-oxohexanoyl-[ACP] + holo-[ACP] + CO2 [RHEA:41820]
  a 2,3-saturated acyl-[ACP] + NADP(+) = a (2E)-enoyl-[ACP] + NADPH + H(+) [RHEA:22564]
  (3R)-hydroxyhexadecanoyl-[ACP] = (2E)-hexadecenoyl-[ACP] + H2O [RHEA:41908]
  3-oxohexanoyl-[ACP] + NADPH + H(+) = (3R)-hydroxyhexanoyl-[ACP] + NADP(+) [RHEA:41824]
  hexadecanoyl-[ACP] + malonyl-[ACP] + H(+) = 3-oxooctadecanoyl-[ACP] + holo-[ACP] + CO2 [RHEA:41916]
  (3R)-hydroxyhexanoyl-[ACP] = (2E)-hexenoyl-[ACP] + H2O [RHEA:41828]
  3-oxodecanoyl-[ACP] + NADPH + H(+) = (3R)-hydroxydecanoyl-[ACP] + NADP(+) [RHEA:41856]
  (3R)-hydroxytetradecanoyl-[ACP] = (2E)-tetradecenoyl-[ACP] + H2O [RHEA:41892]
  3-oxooctanoyl-[ACP] + NADPH + H(+) = (3R)-hydroxyoctanoyl-[ACP] + NADP(+) [RHEA:41840]
  (3R)-hydroxydodecanoyl-[ACP] = (2E)-dodecenoyl-[ACP] + H2O [RHEA:41876]
  3-oxohexadecanoyl-[ACP] + NADPH + H(+) = (3R)-hydroxyhexadecanoyl-[ACP] + NADP(+) [RHEA:41904]
  (3R)-hydroxyoctanoyl-[ACP] = (2E)-octenoyl-[ACP] + H2O [RHEA:41844]
  (3R)-hydroxybutanoyl-[ACP] = (2E)-butenoyl-[ACP] + H2O [RHEA:41808]
  (2E)-butenoyl-[ACP] + NADPH + H(+) = butanoyl-[ACP] + NADP(+) [RHEA:41812]
  3-oxobutanoyl-[ACP] + NADPH + H(+) = (3R)-hydroxybutanoyl-[ACP] + NADP(+) [RHEA:41804]
  tetradecanoyl-[ACP] + H2O = tetradecanoate + holo-[ACP] + H(+) [RHEA:30123]
  (2E)-hexenoyl-[ACP] + NADPH + H(+) = hexanoyl-[ACP] + NADP(+) [RHEA:41832]
  (2E)-hexadecenoyl-[ACP] + NADPH + H(+) = hexadecanoyl-[ACP] + NADP(+) [RHEA:41912]
  holo-[ACP] + acetyl-CoA = acetyl-[ACP] + CoA [RHEA:41788]
  hexadecanoyl-[ACP] + H2O = hexadecanoate + holo-[ACP] + H(+) [RHEA:41932]
  3-oxooctadecanoyl-[ACP] + NADPH + H(+) = (3R)-hydroxyoctadecanoyl-[ACP] + NADP(+) [RHEA:41920]
  (2E)-tetradecenoyl-[ACP] + NADPH + H(+) = tetradecanoyl-[ACP] + NADP(+) [RHEA:41896]
  (2E)-octenoyl-[ACP] + NADPH + H(+) = octanoyl-[ACP] + NADP(+) [RHEA:41848]
  (3R)-hydroxyoctadecanoyl-[ACP] = (2E)-octadecenoyl-[ACP] + H2O [RHEA:41924]
  (2E)-octadecenoyl-[ACP] + NADPH + H(+) = octadecanoyl-[ACP] + NADP(+) [RHEA:41928]
  acetyl-[ACP] + malonyl-[ACP] + H(+) = 3-oxobutanoyl-[ACP] + holo-[ACP] + CO2 [RHEA:41800]
  3-oxotetradecanoyl-[ACP] + NADPH + H(+) = (3R)-hydroxytetradecanoyl-[ACP] + NADP(+) [RHEA:41888]
  (2E)-decenoyl-[ACP] + NADPH + H(+) = decanoyl-[ACP] + NADP(+) [RHEA:41864]
  (2E)-dodecenoyl-[ACP] + NADPH + H(+) = dodecanoyl-[ACP] + NADP(+) [RHEA:41880]
  3-oxododecanoyl-[ACP] + NADPH + H(+) = (3R)-hydroxydodecanoyl-[ACP] + NADP(+) [RHEA:41872]
Member: beta-ketoacyl-[acyl-carrier-protein] synthase I (EC 2.3.1.41). Genes: OXSM (A0A6J3H043)
  a fatty acyl-[ACP] + malonyl-[ACP] + H(+) = a 3-oxoacyl-[ACP] + holo-[ACP] + CO2 [RHEA:22836]
  hexanoyl-[ACP] + malonyl-[ACP] + H(+) = 3-oxooctanoyl-[ACP] + holo-[ACP] + CO2 [RHEA:41836]
  tetradecanoyl-[ACP] + malonyl-[ACP] + H(+) = 3-oxohexadecanoyl-[ACP] + holo-[ACP] + CO2 [RHEA:41900]
  dodecanoyl-[ACP] + malonyl-[ACP] + H(+) = 3-oxotetradecanoyl-[ACP] + holo-[ACP] + CO2 [RHEA:41884]
  decanoyl-[ACP] + malonyl-[ACP] + H(+) = 3-oxododecanoyl-[ACP] + holo-[ACP] + CO2 [RHEA:41868]
  octanoyl-[ACP] + malonyl-[ACP] + H(+) = 3-oxodecanoyl-[ACP] + holo-[ACP] + CO2 [RHEA:41852]
  butanoyl-[ACP] + malonyl-[ACP] + H(+) = 3-oxohexanoyl-[ACP] + holo-[ACP] + CO2 [RHEA:41820]
Member: very-long-chain 3-oxoacyl-CoA synthase (EC 2.3.1.199). Genes: ELOVL1 (A0A6J3FBV0), ELOVL4 (A0A6J3HLB0), ELOVL7 (A0A6J3I0C8)
  a very-long-chain acyl-CoA + malonyl-CoA + H(+) = a very-long-chain 3-oxoacyl-CoA + CO2 + CoA [RHEA:32727]
Member: very-long-chain 3-oxoacyl-CoA synthase (EC 2.3.1.199). Genes: ELOVL6 (A0A6J3FZ82)
  a very-long-chain acyl-CoA + malonyl-CoA + H(+) = a very-long-chain 3-oxoacyl-CoA + CO2 + CoA [RHEA:32727]
  hexadecanoyl-CoA + malonyl-CoA + H(+) = 3-oxooctadecanoyl-CoA + CO2 + CoA [RHEA:35315]
  (9Z)-octadecenoyl-CoA + malonyl-CoA + H(+) = 3-oxo-(11Z)-eicosenoyl-CoA + CO2 + CoA [RHEA:36511]
  (9Z,12Z)-octadecadienoyl-CoA + malonyl-CoA + H(+) = (11Z,14Z)-3-oxoicosa-11,14-dienoyl-CoA + CO2 + CoA [RHEA:36503]
  (9Z,12Z,15Z)-octadecatrienoyl-CoA + malonyl-CoA + H(+) = (11Z,14Z,17Z)-3-oxoeicosatrienoyl-CoA + CO2 + CoA [RHEA:36523]
  (9Z)-hexadecenoyl-CoA + malonyl-CoA + H(+) = 3-oxo-(11Z)-octadecenoyl-CoA + CO2 + CoA [RHEA:39675]
  tetradecanoyl-CoA + malonyl-CoA + H(+) = 3-oxohexadecanoyl-CoA + CO2 + CoA [RHEA:39167]
  dodecanoyl-CoA + malonyl-CoA + H(+) = 3-oxotetradecanoyl-CoA + CO2 + CoA [RHEA:60140]
Member: [acyl-carrier-protein] S-malonyltransferase (EC 2.3.1.39). Genes: MCAT (A0A6J3GIQ7)
  holo-[ACP] + malonyl-CoA = malonyl-[ACP] + CoA [RHEA:41792]
Member: very-long-chain (3R)-3-hydroxyacyl-CoA dehydratase (EC 4.2.1.134). Genes: HACD1 (A0A6J3F2Q1), HACD3 (A0A6J3FMM0), HACD2 (A0A6J3GZH0), HACD4 (A0A6J3JM34)
  a very-long-chain (3R)-3-hydroxyacyl-CoA = a very-long-chain (2E)-enoyl-CoA + H2O [RHEA:45812]
  (3R)-hydroxyhexadecanoyl-CoA = (2E)-hexadecenoyl-CoA + H2O [RHEA:39159]
